Organism: Arachis hypogaea

Inferred computationally, by protein orthology, from the curated rice pathway; names of forms and residue numbers follow that pathway's proteins.

Steps in order:

(1) Anthranilate synthase
Inputs: L-Gln + chorismate
Outputs: L-Glu + PYR + anthranilate
Compartment: chloroplast
Catalysed by: anthranilate synthase, anthranilate synthase activity (EC 4.1.3.27)
Where:
  L-Gln = L-glutamine zwitterion
  chorismate = chorismic acid
  L-Glu = L-glutamate(1-)
  PYR = pyruvate
  anthranilate = anthranilic acid
  anthranilate synthase = complex of Ghost homologue of anthranilate synthase alpha subunit, anthranilate synthase beta subunit
  anthranilate synthase beta subunit = any of Homologues of anthranilate synthase beta-subunit 1 (Os04g0463500), Homologues of anthranilate synthase beta-subunit 2 (Os03g0718000)
  Homologues of anthranilate synthase beta-subunit 1 (Os04g0463500) = any of LOC112792497, LOC112734723, arahy.Tifrunner.gnm2.ann2.Ah18g251500
  Homologues of anthranilate synthase beta-subunit 2 (Os03g0718000) = any of LOC112792497, LOC112734723, arahy.Tifrunner.gnm2.ann2.Ah18g251400, arahy.Tifrunner.gnm2.ann2.Ah18g251500
Followed by: step 2

(2) Anthranilate phosphoribosyltransferase
Inputs: PRPP + anthranilate
Outputs: N-(5'-phosphoribosyl)-anthranilate + PPi
Compartment: chloroplast
Catalysed by: anthranilate phosphoribosyltransferase, anthranilate phosphoribosyltransferase activity (EC 2.4.2.18)
Where:
  PRPP = 5-O-phosphono-alpha-D-ribofuranosyl diphosphate
  N-(5'-phosphoribosyl)-anthranilate = N-(5-phospho-beta-D-ribosyl)anthranilic acid
  anthranilate phosphoribosyltransferase = any of Homologues of anthranilate phosphoribosyltransferase (Os02g0131200), Homologues of anthranilate phosphoribosyltransferase (Os03g0126000)
  Homologues of anthranilate phosphoribosyltransferase (Os02g0131200) = any of LOC112733862, LOC112791752
  Homologues of anthranilate phosphoribosyltransferase (Os03g0126000) = any of LOC112782415, LOC112708183
Followed by: step 3

(3) Phosphoribosylanthranilate isomerase
Inputs: N-(5'-phosphoribosyl)-anthranilate
Outputs: 1-(o-carboxyphenylamino)-1'-deoxyribulose-5'-phosphate
Compartment: chloroplast
Catalysed by: Homologues of phosphoribosylanthranilate isomerase (Os02g0266000), phosphoribosylanthranilate isomerase activity (EC 5.3.1.24)
Where:
  1-(o-carboxyphenylamino)-1'-deoxyribulose-5'-phosphate = 1-(2-carboxyphenylamino)-1-deoxy-D-ribulose 5-phosphate
  Homologues of phosphoribosylanthranilate isomerase (Os02g0266000) = any of LOC112783785, LOC112715369
Followed by: step 4

(4) indole-3-glycerol-phosphate synthase
Inputs: 1-(o-carboxyphenylamino)-1'-deoxyribulose-5'-phosphate
Outputs: CO2 + H2O + indole-3-glycerol-phosphate
Compartment: chloroplast
Catalysed by: Homologues of indole-3-glycerol phosphate synthase (Os09g0255400), indole-3-glycerol-phosphate synthase activity (EC 4.1.1.48)
Where:
  indole-3-glycerol-phosphate = 1-C-(indol-3-yl)glycerol 3-phosphate
  Homologues of indole-3-glycerol phosphate synthase (Os09g0255400) = any of LOC112702301, LOC112728090, LOC112751205, LOC112762529
Followed by: step 5

(5) Indole-3-glycerol-phosphate lyase
Inputs: indole-3-glycerol-phosphate
Outputs: D-glyceraldehyde-3-phosphate + indole
Compartment: chloroplast
Catalysed by: tryptophan synthase, indole-3-glycerol-phosphate lyase activity (EC 4.1.2.8)
Where:
  D-glyceraldehyde-3-phosphate = glyceraldehyde 3-phosphate
  indole = 1H-indole
  tryptophan synthase = complex of Homologues of Tryptophan synthase alpha-subunit (Os03g0797500), tryptophan synthase beta subunit
  Homologues of Tryptophan synthase alpha-subunit (Os03g0797500) = any of LOC112696262, LOC112755258
  tryptophan synthase beta subunit = any of Homologues of tryptophan synthase beta chain 1 (Os08g0135900), Homologues of tryptophan synthase beta chain 2 (Os06g0632200)
  Homologues of tryptophan synthase beta chain 1 (Os08g0135900) = any of LOC112719775, LOC112789801, LOC112720292, LOC112795545
  Homologues of tryptophan synthase beta chain 2 (Os06g0632200) = any of LOC112783928, LOC112716665
Followed by: step 6

(6) Tryptophan synthase
Inputs: L-Ser + indole
Outputs: H2O + L-Trp
Compartment: chloroplast
Catalysed by: tryptophan synthase, tryptophan synthase activity (EC 4.2.1.20)
Where:
  L-Ser = L-serine zwitterion
  L-Trp = L-tryptophan zwitterion

Members (22): LOC112696262, LOC112702301, LOC112708183, LOC112715369, LOC112716665, LOC112719775, LOC112720292, LOC112728090, LOC112733862, LOC112734723, LOC112751205, LOC112755258, LOC112762529, LOC112782415, LOC112783785, LOC112783928, LOC112789801, LOC112791752, LOC112792497, LOC112795545, arahy.Tifrunner.gnm2.ann2.Ah18g251400, arahy.Tifrunner.gnm2.ann2.Ah18g251500

These steps make up the pathway: Tryptophan biosynthesis
Plant Reactome R-AHY-1119494; GO: L-tryptophan biosynthetic process (GO:0000162)

Parent pathway: Amino acid biosynthesis